beta-Alanine metabolism - Filimonas lacunae
KEGG pathway fln00410
Organism: Filimonas lacunae (Prokaryotes > Bacteria > Bacteroidota > Filimonas)
Projected from a reference pathway through KEGG orthologs, so not all of it need apply to this organism.
Class: Metabolism > Metabolism of other amino acids

[Reactions]
beta-Alanine => Pantothenate. ATP + (R)-Pantoate + beta-Alanine <=> AMP + Diphosphate + Pantothenate (R02473, EC 6.3.2.1). Catalysed by pantoate--beta-alanine ligase: FLA_1226.
L-Aspartate => beta-Alanine. L-Aspartate <=> beta-Alanine + CO2 (R00489, EC 4.1.1.11). Catalysed by aspartate 1-decarboxylase: FLA_1225.
3-Aminopropanal => beta-Alanine. 3-Aminopropanal + NAD+ + H2O <=> beta-Alanine + NADH + H+ (R00904, EC 1.2.1.3). Catalysed by aldehyde dehydrogenase (NAD+): FLA_0022, FLA_1412, FLA_5956.
4-Aminobutyraldehyde => 4-Aminobutanoate. 4-Aminobutyraldehyde + NAD+ + H2O <=> 4-Aminobutanoate + NADH + H+ (R02549, EC 1.2.1.3). Catalysed by aldehyde dehydrogenase (NAD+): FLA_0022, FLA_1412, FLA_5956.
